One subsystem of EMBL GEMs Paenibacillus oryzae 1DrF 4, a genome-scale metabolic model of Paenibacillus oryzae 1DrF 4: 93 reactions and 71 genes.
The model file names no subsystems; reactions are grouped by the subsystem or pathway that their identifiers have in BiGG, VMH, KEGG or MetaCyc, so a group may be only a fragment of its pathway.

- AMP + ATP ⇌ 2 ADP in the cytosol. Adenylate kinase (EC 2.7.4.3), encoded by WP_068679330.1.
- AMP + GTP ⇌ ADP + GDP in the cytosol. Adentylate kinase (GTP) (EC 2.7.4.4), encoded by WP_082967528.1.
- ATP → CAMP + Diphosphate in the cytosol. Adenylate cyclase (EC 4.6.1.1), encoded by WP_068682572.1.
- CAMP + H2O → AMP + H+ in the cytosol. 3',5'-cyclic-nucleotide phosphodiesterase (EC 3.1.4.53), encoded by WP_068678926.1 or WP_082967313.1.
- ATP + H+ + H2O → ITP + Ammonium in the cytosol. ATP amine hydrolysis (spontaneous) (EC 3.5.4.18), spontaneous (no gene).
- H2O + ITP → H+ + IDP + Phosphate in the cytosol. Nucleoside-triphosphatase (ITP) (EC 3.6.1.5), encoded by WP_068682909.1 or WP_068684481.1.
- H2O + ITP → H+ + IMP + Diphosphate in the cytosol. Nucleoside triphosphate pyrophosphorylase (itp) (EC 3.6.1.8), encoded by WP_068679097.1 or WP_068687018.1.
- H2O + IMP → Inosine + Phosphate in the cytosol. 5'-nucleotidase (IMP) (EC 3.1.3.5), encoded by WP_082967758.1.
- Inosine + Phosphate ⇌ Hypoxanthine + Alpha-D-Ribose 1-phosphate in the cytosol. Purine-nucleoside phosphorylase (Inosine) (EC 2.4.2.15), encoded by WP_068686579.1 or WP_068687188.1.
- H2O + Hypoxanthine + Nicotinamide adenine dinucleotide → H+ + Nicotinamide adenine dinucleotide - reduced + Xanthine in the cytosol. Hypoxanthine dehydrogenase (EC 1.17.1.4), encoded by WP_068681281.1 or WP_068681291.1 or WP_068681293.1 or WP_082967292.1 or WP_082967293.1.
- Phosphate + Xanthosine ⇌ Alpha-D-Ribose 1-phosphate + Xanthine in the cytosol. Purine-nucleoside phosphorylase (Xanthosine) (EC 2.4.2.1), encoded by WP_068686579.1 or WP_068687188.1.
- Adenosine + Phosphate ⇌ Adenine + Alpha-D-Ribose 1-phosphate in the cytosol. Purine-nucleoside phosphorylase (Adenosine) (EC 2.4.2.1), encoded by WP_068686579.1 or WP_068687188.1.
- Adenine + H+ + H2O → Hypoxanthine + Ammonium in the cytosol. Adenine deaminase (EC 3.5.4.2), encoded by WP_068687084.1.
- Hypoxanthine + 5-Phospho-alpha-D-ribose 1-diphosphate → IMP + Diphosphate in the cytosol. Hypoxanthine phosphoribosyltransferase (Hypoxanthine) (EC 2.4.2.8), encoded by WP_068679282.1.
- Deoxyinosine + Phosphate ⇌ 2-Deoxy-D-ribose 1-phosphate + Hypoxanthine in the cytosol. Purine-nucleoside phosphorylase (Deoxyinosine) (EC 2.4.2.4), encoded by WP_068686579.1 or WP_068687188.1.
- Deoxyuridine + Phosphate ⇌ 2-Deoxy-D-ribose 1-phosphate + Uracil in the cytosol. Deoxyuridine phosphorylase (EC 2.4.2.4), encoded by WP_068686578.1 or WP_068687188.1.
- Deoxyadenosine + Phosphate ⇌ 2-Deoxy-D-ribose 1-phosphate + Adenine in the cytosol. Purine-nucleoside phosphorylase (Deoxyadenosine) (EC 2.4.2.1), encoded by WP_068686579.1 or WP_068687188.1.
- Deoxyguanosine + Phosphate ⇌ 2-Deoxy-D-ribose 1-phosphate + Guanine in the cytosol. Purine-nucleoside phosphorylase (Deoxyguanosine) (EC 2.4.2.4), encoded by WP_068686579.1 or WP_068687188.1.
- Phosphate + Thymidine ⇌ 2-Deoxy-D-ribose 1-phosphate + Thymine in the cytosol. Thymidine phosphorylase (EC 2.4.2.4), encoded by WP_068686578.1.
- Guanine + 5-Phospho-alpha-D-ribose 1-diphosphate → GMP + Diphosphate in the cytosol. Guanine phosphoribosyltransferase (EC 2.4.2.8), encoded by WP_068679282.1 or WP_068682692.1.
- ATP + GMP ⇌ ADP + GDP in the cytosol. Guanylate kinase (GMP:ATP) (EC 2.7.4.8), encoded by WP_068684014.1 or WP_082967353.1 or WP_082967528.1.
- GMP + H2O → Guanosine + Phosphate in the cytosol. 5'-nucleotidase (GMP) (EC 3.1.3.5), encoded by WP_068680524.1 or WP_082967758.1.
- Guanosine + Phosphate ⇌ Guanine + Alpha-D-Ribose 1-phosphate in the cytosol. Purine-nucleoside phosphorylase (Guanosine) (EC 2.4.2.15), encoded by WP_068686579.1 or WP_068687188.1.
- Phosphate + Uridine ⇌ Alpha-D-Ribose 1-phosphate + Uracil in the cytosol. Pyrimidine-nucleoside phosphorylase (uracil) (EC 2.4.2.3), encoded by WP_068683674.1 or WP_068686578.1.
- 5-Phospho-alpha-D-ribose 1-diphosphate + Uracil → Diphosphate + UMP in the cytosol. Uracil phosphoribosyltransferase (EC 2.4.2.9), encoded by WP_068684187.1 or WP_068686102.1.
- H2O + UMP → Phosphate + Uridine in the cytosol. 5'-nucleotidase (UMP) (EC 3.1.3.5), encoded by WP_068680524.1 or WP_068681002.1 or WP_082967758.1.
- ATP + Uridine → ADP + H+ + UMP in the cytosol. Uridine kinase  ATPUridine (EC 2.7.1.48), encoded by WP_068679651.1.
- ATP + UMP ⇌ ADP + UDP in the cytosol. UMP kinase (EC 2.7.4.4), encoded by WP_068681320.1 or WP_068683958.1.
- GTP + Uridine → GDP + H+ + UMP in the cytosol. Uridine kinase (GTP:Uridine) (EC 2.7.1.48), encoded by WP_068679651.1.
- Adenine + 5-Phospho-alpha-D-ribose 1-diphosphate → AMP + Diphosphate in the cytosol. Adenine phosphoribosyltransferase (EC 2.4.2.8), encoded by WP_068682692.1.
- H2O + Nicotinamide adenine dinucleotide + Xanthine → H+ + Nicotinamide adenine dinucleotide - reduced + Urate in the cytosol. Xanthine dehydrogenase (EC 1.17.1.4), encoded by WP_068681281.1 or WP_068681291.1 or WP_068681293.1 or WP_082967292.1 or WP_082967293.1.
- 5-Phospho-alpha-D-ribose 1-diphosphate + Xanthine → Diphosphate + Xanthosine 5'-phosphate in the cytosol. Xanthine phosphoribosyltransferase (EC 2.4.2.8), encoded by WP_068679751.1 or WP_068686992.1.
- H2O + Xanthosine 5'-phosphate → Phosphate + Xanthosine in the cytosol. 5'-nucleotidase (XMP) (EC 3.1.3.5), encoded by WP_068680524.1 or WP_082967758.1.
- Cytosine + H+ + H2O → Ammonium + Uracil in the cytosol. Cytosine deaminase (EC 3.5.4.1), encoded by WP_068686187.1 or WP_082967411.1.
- ATP + CMP ⇌ ADP + CDP in the cytosol. Cytidylate kinase (CMP) (EC 2.7.4.25), encoded by WP_068683958.1.
- ATP + CDP ⇌ ADP + CTP in the cytosol. Nucleoside-diphosphate kinase (ATP:CDP) (EC 2.7.4.6), encoded by WP_068681987.1 or WP_068684475.1.
- CTP + H2O → CDP + H+ + Phosphate in the cytosol. Nucleoside-triphosphatase (CTP) (EC 3.6.1.5), encoded by WP_068682909.1 or WP_068684481.1.
- CDP + Reduced thioredoxin → DCDP + H2O + Oxidized thioredoxin in the cytosol. Ribonucleoside-diphosphate reductase (CDP) (EC 1.17.4.1), encoded by WP_068680821.1 or WP_068684304.1.
- ATP + DCMP ⇌ ADP + DCDP in the cytosol. Cytidylate kinase (dCMP) (EC 2.7.4.25), encoded by WP_068683958.1.
- ATP + DCDP ⇌ ADP + DCTP in the cytosol. Nucleoside-diphosphate kinase (ATP:dCDP) (EC 2.7.4.6), encoded by WP_068681987.1 or WP_068684475.1.
- DCTP + H2O → DCMP + H+ + Diphosphate in the cytosol. Nucleoside triphosphate pyrophosphorylase (dctp) (EC 3.6.1.65), encoded by WP_068682514.1 or WP_068683531.1 or WP_068685181.1 or WP_068687018.1 or WP_082967157.1.
- DCMP + H2O → Deoxycytidine + Phosphate in the cytosol. 5'-nucleotidase (dCMP) (EC 3.1.3.89), encoded by WP_068680524.1 or WP_068687059.1.
- Deoxycytidine + H+ + H2O → Deoxyuridine + Ammonium in the cytosol. Deoxycytidine deaminase (EC 3.5.4.5), encoded by WP_068686666.1.
- ATP + Deoxyuridine → ADP + DUMP + H+ in the cytosol. Deoxyuridine kinase (ATP:Deoxyuridine) (EC 2.7.1.21), encoded by WP_082967508.1.
- DUMP + H2O → Deoxyuridine + Phosphate in the cytosol. 5'-nucleotidase (dUMP) (EC 3.1.3.89), encoded by WP_068680524.1 or WP_068681002.1 or WP_068687059.1.
- DUMP + 5,10-Methylenetetrahydrofolate → 7,8-Dihydrofolate + DTMP in the cytosol. Thymidylate synthase (EC 2.1.1.45), encoded by WP_068681016.1 or WP_068682421.1.
- ATP + DTMP ⇌ ADP + DTDP in the cytosol. DTMP kinase (EC 2.7.4.9), encoded by WP_068686977.1.
- ATP + DTDP ⇌ ADP + DTTP in the cytosol. Nucleoside-diphosphate kinase (ATP:dTDP) (EC 2.7.4.6), encoded by WP_068681987.1 or WP_068684475.1.
- DTTP + H2O → DTMP + H+ + Diphosphate in the cytosol. Nucleoside triphosphate pyrophosphorylase (dttp) (EC 3.6.1.19), encoded by WP_068682514.1 or WP_068683531.1 or WP_068685181.1 or WP_068687018.1.
- DTMP + H2O → Phosphate + Thymidine in the cytosol. 5'-nucleotidase (dTMP) (EC 3.1.3.89), encoded by WP_068680524.1 or WP_068681002.1 or WP_068687059.1.
- ATP + Thymidine → ADP + DTMP + H+ in the cytosol. Thymidine kinase (ATP:thymidine) (EC 2.7.1.21), encoded by WP_082967508.1.
- ATP + DUMP ⇌ ADP + DUDP in the cytosol. Uridylate kinase (dUMP) (EC 2.7.4.9), encoded by WP_068681320.1 or WP_068683958.1 or WP_068686977.1.
- ATP + DUDP ⇌ ADP + DUTP in the cytosol. Nucleoside-diphosphate kinase (ATP:dUDP) (EC 2.7.4.6), encoded by WP_068681987.1 or WP_068684475.1.
- DUTP + H2O → DUMP + H+ + Diphosphate in the cytosol. DUTP diphosphatase (EC 3.6.1.23), encoded by WP_068681160.1 or WP_068682514.1 or WP_068683531.1 or WP_068685181.1.
- CTP + H2O → CMP + H+ + Diphosphate in the cytosol. Nucleoside triphosphate pyrophosphorylase (ctp) (EC 3.6.1.8), encoded by WP_068687018.1 or WP_082967157.1.
- CTP + Reduced thioredoxin → DCTP + H2O + Oxidized thioredoxin in the cytosol. Ribonucleoside triphosphate reductase  CTP (EC 1.17.4.2), encoded by WP_068680357.1 or WP_068680821.1 or WP_068685039.1.
- 2 GTP → 2 Diphosphate + Cyclic diguanosine monophosphate in the cytosol. Diguanylate cyclase, encoded by WP_068679700.1 or WP_068679758.1 or WP_068680979.1 or WP_068684047.1 or WP_068684293.1 or WP_068685807.1 or WP_068686167.1 or WP_082967343.1 or WP_082967543.1 or WP_082967657.1 or WP_082967736.1.
- GTP + H+ + H2O → Ammonium + XTP in the cytosol. GTP amine hydrolysis (spontaneous), spontaneous (no gene).
- H2O + XTP → H+ + Diphosphate + Xanthosine 5'-phosphate in the cytosol. Nucleoside triphosphate pyrophosphorylase (xtp) (EC 3.6.1.66), encoded by WP_068679097.1.
- H2O + 5-Phosphoguanylyl(3->5)guanosine → 2 GMP + H+ in the cytosol. Linear diguanylate phosphodiesterase, no gene assigned.
- ATP + GDP ⇌ ADP + GTP in the cytosol. Nucleoside-diphosphate kinase (ATP:GDP) (EC 2.7.4.6), encoded by WP_068681987.1 or WP_068684475.1.
- ATP + UDP ⇌ ADP + UTP in the cytosol. Nucleoside-diphosphate kinase (ATP:UDP) (EC 2.7.4.6), encoded by WP_068681987.1 or WP_068684475.1.
- H2O + UTP → H+ + Diphosphate + UMP in the cytosol. Nucleoside triphosphate pyrophosphorylase (utp) (EC 3.6.1.8), encoded by WP_068687018.1.
- Reduced thioredoxin + UTP → DUTP + H2O + Oxidized thioredoxin in the cytosol. Ribonucleoside triphosphate reductase  UTP (EC 1.17.4.2), encoded by WP_068680357.1 or WP_068680821.1 or WP_068685039.1.
- ATP + H+ + Nicotinate D-ribonucleotide ⇌ Deamino-NAD+ + Diphosphate in the cytosol. Nicotinate-nucleotide adenylyltransferase (EC 2.7.7.18), encoded by WP_068683533.1 or WP_082967487.1.
- CMP + H2O → Cytidine + Phosphate in the cytosol. 5'-nucleotidase (CMP) (EC 3.1.3.91), encoded by WP_068680524.1 or WP_082967758.1.
- Cytidine + H+ + H2O → Ammonium + Uridine in the cytosol. Cytidine deaminase (EC 3.5.4.5), encoded by WP_068686666.1.
- ATP + Cytidine → ADP + CMP + H+ in the cytosol. ATP:cytidine 5'-phosphotransferase (EC 2.7.1.48), encoded by WP_068679651.1.
- Cytidine + GTP → CMP + GDP + H+ in the cytosol. Cytidine kinase (GTP) (EC 2.7.1.48), encoded by WP_068679651.1.
- AMP + H2O → Adenosine + Phosphate in the cytosol. 5'-nucleotidase (AMP) (EC 3.1.3.5), encoded by WP_068680524.1 or WP_082967758.1.
- Adenosine + H+ + H2O → Inosine + Ammonium in the cytosol. Adenosine deaminase (EC 3.5.4.4), encoded by WP_068681332.1.
- GTP + H2O → GDP + H+ + Phosphate in the cytosol. Nucleoside-triphosphatase (GTP) (EC 3.6.5.6), encoded by WP_068682909.1 or WP_068684481.1.
- GTP + H2O → GMP + H+ + Diphosphate in the cytosol. Nucleoside triphosphate pyrophosphorylase (gtp) (EC 3.6.1.8), encoded by WP_068678775.1 or WP_068682514.1 or WP_068686683.1 or WP_068687018.1.
- ATP + H2O → AMP + H+ + Diphosphate in the cytosol. Nucleoside triphosphate pyrophosphorylase (atp) (EC 3.6.1.8), encoded by WP_068687018.1.
- GTP + H2O → Guanosine + Inorganic triphosphate in the cytosol. Nucleoside triphosphate tripolyhydrolase, encoded by WP_068681334.1.
- ADP + Reduced thioredoxin → DADP + H2O + Oxidized thioredoxin in the cytosol. Ribonucleoside-diphosphate reductase (ADP) (EC 1.17.4.1), encoded by WP_068680821.1 or WP_068684304.1.
- ATP + DAMP ⇌ ADP + DADP in the cytosol. Deoxyadenylate kinase (EC 2.7.4.3), encoded by WP_068679330.1 or WP_068683838.1.
- ATP + DADP ⇌ ADP + DATP in the cytosol. Nucleoside-diphosphate kinase (ATP:dADP) (EC 2.7.4.6), encoded by WP_068681987.1 or WP_068684475.1.
- DATP + H+ + H2O → DITP + Ammonium in the cytosol. DATP amine hydrolysis (spontaneous), spontaneous (no gene).
- DITP + H2O → DIMP + H+ + Diphosphate in the cytosol. Nucleoside triphosphate pyrophosphorylase (ditp) (EC 3.6.1.66), encoded by WP_068679097.1 or WP_068687018.1.
- DIMP + H2O → Deoxyinosine + Phosphate in the cytosol. 5'-nucleotidase (dIMP), encoded by WP_068687059.1.
- DATP + H2O → DAMP + H+ + Diphosphate in the cytosol. Nucleoside triphosphate pyrophosphorylase (datp) (EC 3.6.1.19), encoded by WP_068687018.1.
- DAMP + H2O → Deoxyadenosine + Phosphate in the cytosol. 5'-nucleotidase (dAMP) (EC 3.1.3.89), encoded by WP_068680524.1 or WP_068687059.1.
- Deoxyadenosine + H+ + H2O → Deoxyinosine + Ammonium in the cytosol. Deoxyadenosine deaminase (EC 3.5.4.4), encoded by WP_068681332.1.
- GDP + Reduced thioredoxin → DGDP + H2O + Oxidized thioredoxin in the cytosol. Ribonucleoside-diphosphate reductase (GDP) (EC 1.17.4.1), encoded by WP_068680821.1 or WP_068684304.1.
- ATP + DGMP ⇌ ADP + DGDP in the cytosol. Deoxyguanylate kinase (dGMP:ATP) (EC 2.7.4.8), encoded by WP_068684014.1 or WP_082967353.1 or WP_082967528.1.
- ATP + DGDP ⇌ ADP + DGTP in the cytosol. Nucleoside-diphosphate kinase (ATP:dGDP) (EC 2.7.4.6), encoded by WP_068681987.1 or WP_068684475.1.
- DGTP + H2O → DGMP + H+ + Diphosphate in the cytosol. Nucleoside triphosphate pyrophosphorylase (dgtp) (EC 3.6.1.19), encoded by WP_068678775.1 or WP_068682514.1 or WP_068686683.1 or WP_068687018.1.
- DGMP + H2O → Deoxyguanosine + Phosphate in the cytosol. 5'-nucleotidase (dGMP) (EC 3.1.3.89), encoded by WP_068680524.1 or WP_068687059.1.
- DGTP + H2O → Deoxyguanosine + Inorganic triphosphate in the cytosol. Nucleoside triphosphate tripolyhydrolase (EC 3.1.5.1), encoded by WP_068681334.1 or WP_068684935.1.
- Reduced thioredoxin + UDP → DUDP + H2O + Oxidized thioredoxin in the cytosol. Ribonucleoside-diphosphate reductase (UDP) (EC 1.17.4.1), encoded by WP_068680821.1 or WP_068684304.1.
- ATP + Reduced thioredoxin → DATP + H2O + Oxidized thioredoxin in the cytosol. Ribonucleoside triphosphate reductase  ATP (EC 1.17.4.2), encoded by WP_068680357.1 or WP_068680821.1 or WP_068685039.1.
- GTP + Reduced thioredoxin → DGTP + H2O + Oxidized thioredoxin in the cytosol. Ribonucleoside triphosphate reductase  GTP (EC 1.17.4.2), encoded by WP_068680357.1 or WP_068680821.1 or WP_068685039.1.

Genes: WP_068681332.1, WP_068687084.1, WP_068679330.1, WP_082967528.1, WP_068682572.1, WP_068682692.1, WP_068686187.1, WP_082967411.1, WP_068686666.1, WP_068679651.1, WP_068683958.1, WP_068683838.1, WP_068684014.1, WP_082967353.1, WP_068679700.1, WP_068679758.1, WP_068680979.1, WP_068684047.1, WP_068684293.1, WP_068685807.1, WP_068686167.1, WP_082967343.1, WP_082967543.1, WP_082967657.1, WP_082967736.1, WP_068686977.1, WP_082967508.1, WP_068686578.1, WP_068687188.1, WP_068681160.1, WP_068682514.1, WP_068683531.1, WP_068685181.1, WP_068679282.1, WP_068681281.1, WP_068681291.1, WP_068681293.1, WP_082967292.1, WP_082967293.1, WP_068681987.1, WP_068684475.1, WP_068683533.1, WP_082967487.1, WP_068680524.1, WP_068681002.1, WP_068687059.1, WP_082967758.1, WP_068682909.1, WP_068684481.1, WP_068678775.1, WP_068686683.1, WP_068687018.1, WP_068679097.1, WP_082967157.1, WP_068681334.1, WP_068684935.1, WP_068678926.1, WP_082967313.1, WP_068686579.1, WP_068683674.1, WP_068680821.1, WP_068684304.1, WP_068680357.1, WP_068685039.1, WP_068681016.1, WP_068682421.1, WP_068681320.1, WP_068684187.1, WP_068686102.1, WP_068679751.1, WP_068686992.1

Subsystem: Nucleotide Salvage Pathway